Organism: Stylonychia lemnae. Proteins placed by automatic annotation (unreviewed entries).

Sub-pathway: L-alanine and anthranilate from L-kynurenine
Step 1 of 1: kynureninase (EC 3.7.1.3). Genes: Contig19530.g20706 (STYLEM_20140, A0A078BCQ3)
  3-hydroxy-L-kynurenine + H2O = 3-hydroxyanthranilate + L-alanine + H(+) [RHEA:25143]
  L-kynurenine + H2O = anthranilate + L-alanine + H(+) [RHEA:16813]

Pathway: L-kynurenine degradation (amino-acid degradation) in Stylonychia lemnae.
